Organism: Oceanisphaera arctica. Proteins placed by automatic annotation (unreviewed entries).

Sub-pathway: acetyl-CoA from acetate
Step 1 of 2: acetate kinase (EC 2.7.2.1). Genes: ackA (UN63_08095, A0A2P5TML0)
  acetate + ATP = acetyl phosphate + ADP [RHEA:11352]
Step 2 of 2: phosphate acetyltransferase (EC 2.3.1.8). Genes: UN63_08100 (A0A2P5TMM7)
  acetyl-CoA + phosphate = acetyl phosphate + CoA [RHEA:19521]

Pathway: acetyl-CoA biosynthesis (metabolic intermediate biosynthesis) in Oceanisphaera arctica.
